EMBL GEMs Moraxella oblonga NBRC 102422: genome-scale metabolic model of Moraxella oblonga NBRC 102422
Built automatically with CarveMe from the RefSeq genome (Machado et al. 2018, PMID 30192979).

The model has 1203 reactions, 922 metabolites and 498 genes. Metabolites by compartment: cytosol 656, periplasm 162, extracellular space 104.
The model file names no subsystems; reactions are grouped by the subsystem or pathway that their identifiers have in BiGG, VMH, KEGG or MetaCyc, so a group may be only a fragment of its pathway.

Subsystems (reactions, genes):
- Cell Envelope Biosynthesis: 117, 34
- Glycerophospholipid metabolism: 116, 11
- Cofactor and Prosthetic Group Biosynthesis: 113, 91
- Exchange and demand reactions: 106, 0
- Transport, Inner Membrane: 95, 36
- Transport, Outer Membrane Porin: 54, 2
- Membrane Lipid Metabolism: 53, 16
- Nucleotide Salvage Pathway: 51, 30
- Transport: 41, 37
- Transport, extracellular: 28, 15
- Alternate Carbon Metabolism: 26, 19
- Arginine and proline metabolism: 25, 20
- Murein Recycling: 23, 17
- Purine and Pyrimidine Biosynthesis: 21, 18
- Tyrosine, Tryptophan, and Phenylalanine Metabolism: 19, 17
- Lipopolysaccharide Biosynthesis / Recycling: 19, 14
- Valine, leucine, and isoleucine metabolism: 16, 13
- Glycolysis / Gluconeogenesis: 14, 20
- Transport, Outer Membrane: 13, 5
- Citric Acid Cycle: 13, 15
- Inorganic Ion Transport and Metabolism: 13, 7
- Oxidative Phosphorylation: 13, 25
- Folate Metabolism: 12, 12
- Murein Biosynthesis: 12, 8
- Methionine Metabolism: 11, 8
- Threonine and Lysine Metabolism: 11, 13
- PHAs Metabolism: 10, 1
- Cysteine Metabolism: 10, 10
- Histidine metabolism: 10, 9
- Glycine and Serine Metabolism: 9, 10
- Alanine and Aspartate Metabolism: 9, 7
- Reactions with no subsystem: 9, 5
- Pyruvate metabolism: 7, 7
- Vitamins and Cofactor Biosynthesis: 6, 3
- Pentose phosphate pathway: 6, 5
- Anaplerotic Reactions: 5, 5
- 4 hydroxyphenylacetate catabolism: 4, 1
- Fatty Acid Metabolism: 4, 1
- Glutamate metabolism: 4, 3
- Nitrogen metabolism: 4, 3
- Methylglyoxal Metabolism: 4, 2
- Lysine biosynthesis: 3, 2
- Sulfur metabolism: 3, 1
- Folate biosynthesis: 3, 2
- Glycine, serine, alanine, and threonine metabolism: 3, 3
- Amino acids and related molecules: 3, 2
- Tyrosine metabolism: 2, 1
- Nucleotide Metabolism: 2, 1
- TCA cycle: 2, 2
- Redox Metabolism: 2, 1
- Aromatic Compound degradation: 2, 0
- Riboflavin metabolism: 2, 3
- Lysine metabolism: 2, 1
- Galactose metabolism: 2, 0
- NAD Metabolism: 2, 1
- Biomass and maintenance functions: 2, 4
- Amino Acid Metabolism: 2, 1
- Gluconeogenesis: 2, 2
- Respiration: 2, 2
- Aminosugars metabolism: 1, 0
- Thiamine metabolism: 1, 0
- IMP Biosynthesis: 1, 2
- Transport, ABC system: 1, 0
- Alternate Carbon and Nitrogen source, Amines and Polyamines Metabolism: 1, 0
- Pyrimidine metabolism: 1, 1
- UTP/CTP de novo Synthesis: 1, 0
- Fatty acid activation: 1, 0
- Phosphate and sulfur: 1, 0
- Membrane bioenergetics: 1, 1
- Putative Transporters: 1, 0
- Glyoxylate Metabolism: 1, 0
- Butanoate metabolism: 1, 1
- Fructose and mannose metabolism: 1, 1
- Carbohydrates and related molecules: 1, 0
- Polyprenyl Metabolism: 1, 1
- Respiratory chain: 1, 1
- Other: 1, 0
- Vitamin B6 metabolism: 1, 1
- Pyridoxine Metabolism: 1, 1
- Glycine, serine and threonine metabolism: 1, 1
- Alanine, aspartate and glutamate metabolism: 1, 1
- Glyoxylate and dicarboxylate metabolism: 1, 1
- Oxidoreduction of electron transfer metabolites: 1, 1
- Cofactor and Prosthetic Group Metabolism: 1, 3
- Tryptophan metabolism: 1, 2

Biomass reaction Biomass reaction: 0.000215957 10-Formyltetrahydrofolate + 0.497466 L-Alanine + 0.000215957 S-Adenosyl-L-methionine + 0.286451 L-Arginine + 0.233442 L-Asparagine + 0.233442 L-Aspartate + 52.4155 ATP + 0.00504062 Calcium + 0.00504062 Chloride + 0.000557809 Coenzyme A + 9.68419e-05 Co2+ + 0.129292 CTP + 0.000686609 Cu2+ + 0.0886878 L-Cysteine + 0.0253397 DATP + 0.0261638 DCTP + 0.0261638 DGTP + 0.0253397 DTTP + 0.000215957 Flavin adenine dinucleotide oxidized + 0.00650293 Fe2+ + 0.00756142 Fe3+ + 0.254849 L-Glutamine + 0.254849 L-Glutamate + 0.59329 Glycine + 0.208303 GTP + 47.0666 H2O + 0.0917461 L-Histidine + 0.281354 L-Isoleucine + 0.189029 Potassium + 0.436303 L-Leucine + 0.332324 L-Lysine + 0.148832 L-Methionine + 0.00840103 Magnesium + 0.000215957 5,10-Methylenetetrahydrofolate + 0.000669178 Mn2+ + 9.68419e-05 Menaquinol 8 + 0.00177318 Nicotinamide adenine dinucleotide + 0.000432883 Nicotinamide adenine dinucleotide phosphate + 0.179414 L-Phenylalanine + 0.214074 L-Proline + 0.000215957 Pyridoxal 5'-phosphate + 0.000215957 Riboflavin + 0.208977 L-Serine + 0.004201 Sulfate + 0.000215957 5,6,7,8-Tetrahydrofolate + 0.000215957 Thiamine diphosphate + 0.245675 L-Threonine + 0.0550478 L-Tryptophan + 0.133541 L-Tyrosine + 0.0968419 Undecaprenyl-diphospho-N-acetylmuramoyl-(N-acetylglucosamine)-L-ala-D-glu-meso-2,6-diaminopimeloyl-D-ala-D-ala + 0.139553 UTP + 0.409798 L-Valine + 0.000330231 Zinc => 52.2462 ADP + 52.2462 H+ + 52.242 Phosphate + 0.749462 Diphosphate